CTP biosynthesis via de novo pathway in Rhodococcus pyridinivorans

Class: Pyrimidine metabolism. Proteins placed by automatic annotation (unreviewed entries).

Sub-pathway: UDP from UMP (UMPK route)
Step 1 of 1: UMP kinase (EC 2.7.4.22). Genes: pyrH (INP59_09375, A0A7T7RQ50)
  UMP + ATP = UDP + ADP [RHEA:24400]

Sub-pathway: CTP from UDP
Step 2 of 2: CTP synthase (glutamine hydrolyzing) (EC 6.3.4.2). Genes: pyrG (INP59_12800, A0A7T7RLZ3)
  UTP + L-glutamine + ATP + H2O = CTP + L-glutamate + ADP + phosphate + 2 H(+) [RHEA:26426]
  L-glutamine + H2O = L-glutamate + NH4(+) [RHEA:15889]
  UTP + NH4(+) + ATP = CTP + ADP + phosphate + 2 H(+) [RHEA:16597]
